Pyrimidine salvage in Mogibacterium diversum CCUG 47132

Genome GCF_002998925.1 (Clostridia); 2 of 11 orthologous groups present.

- Upp, Uracil phosphoribosyltransferase (COG0035; EC 2.4.2.9): C5Q96_RS07310 (WP_106057724.1, 213 aa)
- Udp, Uridine phosphorylase (COG2820; EC 2.4.2.3): C5Q96_RS06315 (WP_106057535.1, 249 aa)
Not found in this genome: Cdd (COG0295), SsnA (COG0402), PyrR (COG2065), Udk (COG0572), DeoA (COG0213), NrdB (COG0208), NrdA (COG0209), Tdk (COG1435), URH1 (COG1957)
